Organism: Alterirhizorhabdus solaris. Proteins placed by automatic annotation (unreviewed entries).

Sub-pathway: glutathione from L-cysteine and L-glutamate
Step 2 of 2: glutathione synthase (EC 6.3.2.3). Genes: gshB (FOY91_01510, A0A558RD56)
  gamma-L-glutamyl-L-cysteine + glycine + ATP = glutathione + ADP + phosphate + H(+) [RHEA:13557]

Pathway: glutathione biosynthesis (sulfur metabolism) in Alterirhizorhabdus solaris.
